Organism: Nelumbo nucifera

Inferred computationally, by protein orthology, from the curated rice pathway; names of forms and residue numbers follow that pathway's proteins.

Steps (the source gives no order):

(1) isopentenyl-diphosphate delta-isomerase
IPPP => DMAPP
Compartment: plastid stroma
Enzyme or catalyst: NNU_00658-RA, isopentenyl-diphosphate delta-isomerase activity (EC 5.3.3.2)
Where:
  IPPP = isopentenyl diphosphate(3-)
  DMAPP = prenyl diphosphate
Follows, from another pathway: 1-hydroxy-2-methyl-2-(E)-butenyl 4-diphosphate+NAD(P)H+H+->delta3-isopentenyl-PP+NAD(P)++H2O

(2) a trans-polyisoprenyln-PP+delta3-isopentenyl-PP->a trans-polyisoprenyln-PP+diphosphate
a trans-polyisoprenyln-PP + IPPP => a trans-polyisoprenyln-PP + PPi
Compartment: plastid stroma
Enzyme or catalyst: Homologues of polyprenyl synthetase (LOC_OS05G50550.1), transferase activity, transferring alkyl or aryl (other than methyl) groups (EC 2.5, 2.5.1)
Where:
  Homologues of polyprenyl synthetase (LOC_OS05G50550.1) = any of NNU_03558-RA, NNU_06576-RA

(3) di-trans,poly-cis-decaprenylcistransferase
a cis,trans-polyisoprenyln-PP + IPPP => a cis,trans-polyisoprenyln-PP + PPi
Compartment: plastid stroma
Enzyme or catalyst: Homologues of dehydrodolichyl diphosphate synthase (LOC_OS07G41680.1), transferase activity, transferring alkyl or aryl (other than methyl) groups (EC 2.5, 2.5.1)
Where:
  Homologues of dehydrodolichyl diphosphate synthase (LOC_OS07G41680.1) = any of NNU_24559-RA, NNU_23995-RA

Participating genes (5): NNU_00658-RA, NNU_03558-RA, NNU_06576-RA, NNU_23995-RA, NNU_24559-RA

These steps make up the pathway: Polyisoprenoid biosynthesis
Plant Reactome R-NNU-1119367; GO: isoprenoid biosynthetic process (GO:0008299)

Part of: Secondary metabolism